Organism: Phytophthora kernoviae. Proteins placed by automatic annotation (unreviewed entries).

Sub-pathway: D-ribose 5-phosphate from beta-D-ribopyranose
Step 2 of 2: ribokinase (EC 2.7.1.15). Genes: BBO99_00000782 (A0A3R7KD81)
  D-ribose + ATP = D-ribose 5-phosphate + ADP + H(+) [RHEA:13697]

Pathway: D-ribose degradation (carbohydrate metabolism) in Phytophthora kernoviae.
